Organism: Cellulomonas cellasea DSM 20118. Proteins placed by automatic annotation (unreviewed entries).

Sub-pathway: CoA from (R)-pantothenate
Step 1 of 5: pantothenate kinase (EC 2.7.1.33). Genes: coaA (Q760_04815, A0A0A0BDE3)
  (R)-pantothenate + ATP = (R)-4'-phosphopantothenate + ADP + H(+) [RHEA:16373]
Step 3 of 5: phosphopantothenoylcysteine decarboxylase (EC 4.1.1.36); phosphopantothenate--cysteine ligase (CTP) (EC 6.3.2.5). Genes: coaBC (Q760_10670, A0A0A0B7P9)
  N-[(R)-4-phosphopantothenoyl]-L-cysteine + H(+) = (R)-4'-phosphopantetheine + CO2 [RHEA:16793]
  (R)-4'-phosphopantothenate + L-cysteine + CTP = N-[(R)-4-phosphopantothenoyl]-L-cysteine + CMP + diphosphate + H(+) [RHEA:19397]
Step 4 of 5: pantetheine-phosphate adenylyltransferase (EC 2.7.7.3). Genes: coaD (Q760_08150, A0A0A0B158)
  (R)-4'-phosphopantetheine + ATP + H(+) = 3'-dephospho-CoA + diphosphate [RHEA:19801]
Step 5 of 5: dephospho-CoA kinase (EC 2.7.1.24). Genes: coaE (Q760_00205, A0A0A0BD17)
  3'-dephospho-CoA + ATP = ADP + CoA + H(+) [RHEA:18245]

Pathway: coenzyme A biosynthesis (cofactor biosynthesis) in Cellulomonas cellasea DSM 20118.
